Pathway: Nucleotide excision repair - Alicyclobacillus acidoterrestris
KEGG pathway aaco03420
Organism: Alicyclobacillus acidoterrestris (Prokaryotes > Bacteria > Bacilli > Alicyclobacillus)
The steps and any description are KEGG's general ones. This genome's genes are matched to them by orthology.
Class: Genetic Information Processing > Replication and repair

## Genes
  mfd (K1I37_01360): transcription-repair coupling factor [K03723; EC 5.6.2.4]
  uvrA (K1I37_04475): excinuclease ABC subunit UvrA [K03701]
  uvrB (K1I37_04470): excinuclease ABC subunit UvrB [K03702]
  uvrC (K1I37_12680): excinuclease ABC subunit UvrC [K03703]
  K1I37_21290: ATP-dependent helicase [K03657; EC 5.6.2.4]
  K1I37_01075: UvrD-helicase domain-containing protein [K03657; EC 5.6.2.4]
  pcrA (K1I37_05025): DNA helicase PcrA [K03657; EC 5.6.2.4]
  K1I37_06970: AAA family ATPase [K03657; EC 5.6.2.4]
  K1I37_07515: UvrD-helicase domain-containing protein [K03657; EC 5.6.2.4]
  K1I37_11900: ATP-dependent helicase [K03657; EC 5.6.2.4]
  polA (K1I37_18110): DNA polymerase I [K02335; EC 2.7.7.7]
  ligA (K1I37_05030): NAD-dependent DNA ligase LigA [K01972; EC 6.5.1.2]
  K1I37_11520: DEAD/DEAH box helicase [K10843; EC 5.6.2.4]
